Organism: Nannocystis exedens. Proteins placed by automatic annotation (unreviewed entries).

Other members. Genes: SAMN02745121_06935 (A0A1I2FYF0)

Pathway: purine nucleoside salvage (purine metabolism) in Nannocystis exedens.
